Organism: Panicum hallii
Source: MapMan bin assignment (PLAZA 5.0)

Genes assigned to this bin (36):
Pahal.1G243000, Pahal.1G263400, Pahal.1G365000, Pahal.2G360700, Pahal.3G114900, Pahal.3G115100, Pahal.3G145100, Pahal.3G156900, Pahal.3G167400, Pahal.3G167500, Pahal.3G177500, Pahal.3G257500, Pahal.3G260700, Pahal.4G249100, Pahal.4G279300, Pahal.5G080100, Pahal.5G086400, Pahal.5G217400, Pahal.5G232700, Pahal.5G232800, Pahal.5G240500, Pahal.5G253900, Pahal.5G306100, Pahal.5G469500, Pahal.5G499100,
Pahal.5G504000, Pahal.5G506200, Pahal.6G030900, Pahal.6G032200, Pahal.6G040800, Pahal.7G271800, Pahal.7G337400, Pahal.9G382600, Pahal.9G384600, Pahal.9G529800, Pahal.9G536300

MapMan bin: RNA biosynthesis > transcriptional regulation > MYB  transcription factor superfamily > transcription factor (MYB-related)
Identifier: 15.5.2.2
Parent bin: RNA biosynthesis > transcriptional regulation > MYB  transcription factor superfamily
